ecModel_batch (Yeast-Species-GEMs, ec_Lachancea_thermotolerans_GEM): Biosynthesis of secondary metabolites (part 3 of 6)
Organism: Lachancea thermotolerans
890 reactions and 270 genes.

reaction | equation | compartment | EC | gene rule | PMID
r_2346: PA phosphatase (1-16:1, 2-16:1), ER membrane | H2O + phosphatidate (1-16:1, 2-16:1) => phosphate + diglyceride (1-16:1, 2-16:1) | endoplasmic reticulum membrane | 3.1.3.4 | PAH1 [C5DL43_LACTC] | -
r_2513: DAG kinase (1-16:1, 2-16:1), ER membrane | diglyceride (1-16:1, 2-16:1) + CTP => H+ + phosphatidate (1-16:1, 2-16:1) + CDP | endoplasmic reticulum membrane | 2.7.1.174 | DGK1 [C5E3P8_LACTC] | -
r_2433No1: CDP-diacylglycerol synthase (1-16:1, 2-16:1), ER membrane (No1) | H+ [endoplasmic reticulum membrane] + phosphatidate (1-16:1, 2-16:1) [endoplasmic reticulum membrane] + CTP [endoplasmic reticulum membrane] + 3.1141e-05 prot_C5DEG2 [cytoplasm] => diphosphate [endoplasmic reticulum membrane] + CDP-diacylglycerol (1-16:1, 2-16:1) [endoplasmic reticulum membrane] | several | - | CDS1 [C5DEG2_LACTC] | -
r_2447No1: PS synthase (1-16:1, 2-16:1), ER membrane (No1) | CDP-diacylglycerol (1-16:1, 2-16:1) [endoplasmic reticulum membrane] + L-serine [endoplasmic reticulum membrane] + 8.547e-07 prot_C5DLM8 [cytoplasm] => H+ [endoplasmic reticulum membrane] + CMP [endoplasmic reticulum membrane] + phosphatidyl-L-serine (1-16:1, 2-16:1) [endoplasmic reticulum membrane] | several | - | CHO1 [C5DLM8_LACTC] | -
r_2433_REVNo1: CDP-diacylglycerol synthase (1-16:1, 2-16:1), ER membrane (reversible) (No1) | diphosphate [endoplasmic reticulum membrane] + CDP-diacylglycerol (1-16:1, 2-16:1) [endoplasmic reticulum membrane] + 3.1141e-05 prot_C5DEG2 [cytoplasm] => H+ [endoplasmic reticulum membrane] + phosphatidate (1-16:1, 2-16:1) [endoplasmic reticulum membrane] + CTP [endoplasmic reticulum membrane] | several | - | CDS1 [C5DEG2_LACTC] | -
r_2512: DAG kinase (1-16:0, 2-16:1), ER membrane | diglyceride (1-16:0, 2-16:1) + CTP => H+ + phosphatidate (1-16:0, 2-16:1) + CDP | endoplasmic reticulum membrane | 2.7.1.174 | DGK1 [C5E3P8_LACTC] | -
r_2344: PA phosphatase (1-16:0, 2-16:1), ER membrane | H2O + phosphatidate (1-16:0, 2-16:1) => phosphate + diglyceride (1-16:0, 2-16:1) | endoplasmic reticulum membrane | 3.1.3.4 | PAH1 [C5DL43_LACTC] | -
r_2520: ethanolaminephosphotransferase (1-16:0, 2-16:1), ER membrane | diglyceride (1-16:0, 2-16:1) + CDP-ethanolamine => H+ + CMP + phosphatidylethanolamine (1-16:0, 2-16:1) | endoplasmic reticulum membrane | 2.7.8.1, 2.7.8.2 | EPT1 [YHR123W] | -
arm_r_2488: PE methyltransferase (1-16:0, 2-16:1), ER membrane (arm) | phosphatidylethanolamine (1-16:0, 2-16:1) + S-adenosyl-L-methionine => pmet_r_2488 | endoplasmic reticulum membrane | - | CHO2 [CHO2_LACTC] or OPI3 [C5DC91_LACTC] | -
r_2488No1: PE methyltransferase (1-16:0, 2-16:1), ER membrane (No1) | pmet_r_2488 [endoplasmic reticulum membrane] + 9.7012e-06 prot_C5DGB6 [cytoplasm] => H+ [endoplasmic reticulum membrane] + S-adenosyl-L-homocysteine [endoplasmic reticulum membrane] + phosphatidyl-N-methylethanolamine (1-16:0, 2-16:1) [endoplasmic reticulum membrane] | several | - | CHO2 [CHO2_LACTC] | -
r_2496No1: phosphatidyl-N-methylethanolamine methyltransferase (1-16:0, 2-16:1), ER membrane (No1) | S-adenosyl-L-methionine [endoplasmic reticulum membrane] + phosphatidyl-N-methylethanolamine (1-16:0, 2-16:1) [endoplasmic reticulum membrane] + 3.9683e-05 prot_C5DC91 [cytoplasm] => H+ [endoplasmic reticulum membrane] + S-adenosyl-L-homocysteine [endoplasmic reticulum membrane] + phosphatidyl-N,N-dimethylethanolamine (1-16:0, 2-16:1) [endoplasmic reticulum membrane] | several | - | OPI3 [C5DC91_LACTC] | -
r_2504No1: phosphatidyl-N,N-dimethylethanolamine methyltransferase (1-16:0, 2-16:1), ER membrane (No1) | S-adenosyl-L-methionine [endoplasmic reticulum membrane] + phosphatidyl-N,N-dimethylethanolamine (1-16:0, 2-16:1) [endoplasmic reticulum membrane] + 3.9683e-05 prot_C5DC91 [cytoplasm] => H+ [endoplasmic reticulum membrane] + S-adenosyl-L-homocysteine [endoplasmic reticulum membrane] + phosphatidylcholine (1-16:0, 2-16:1) [endoplasmic reticulum membrane] | several | - | OPI3 [C5DC91_LACTC] | -
r_2488No2: PE methyltransferase (1-16:0, 2-16:1), ER membrane (No2) | pmet_r_2488 [endoplasmic reticulum membrane] + 3.9683e-05 prot_C5DC91 [cytoplasm] => H+ [endoplasmic reticulum membrane] + S-adenosyl-L-homocysteine [endoplasmic reticulum membrane] + phosphatidyl-N-methylethanolamine (1-16:0, 2-16:1) [endoplasmic reticulum membrane] | several | - | OPI3 [C5DC91_LACTC] | -
r_2528: cholinephosphotransferase (1-16:0, 2-16:1), ER membrane | diglyceride (1-16:0, 2-16:1) + CDP-choline => H+ + CMP + phosphatidylcholine (1-16:0, 2-16:1) | endoplasmic reticulum membrane | 2.7.8.1, 2.7.8.2 | EPT1 [YHR123W] or CPT1 [C5DCS7_LACTC] | -
r_2432No1: CDP-diacylglycerol synthase (1-16:0, 2-16:1), ER membrane (No1) | H+ [endoplasmic reticulum membrane] + phosphatidate (1-16:0, 2-16:1) [endoplasmic reticulum membrane] + CTP [endoplasmic reticulum membrane] + 3.1141e-05 prot_C5DEG2 [cytoplasm] => diphosphate [endoplasmic reticulum membrane] + CDP-diacylglycerol (1-16:0, 2-16:1) [endoplasmic reticulum membrane] | several | - | CDS1 [C5DEG2_LACTC] | -
r_2446No1: PS synthase (1-16:0, 2-16:1), ER membrane (No1) | CDP-diacylglycerol (1-16:0, 2-16:1) [endoplasmic reticulum membrane] + L-serine [endoplasmic reticulum membrane] + 8.547e-07 prot_C5DLM8 [cytoplasm] => H+ [endoplasmic reticulum membrane] + CMP [endoplasmic reticulum membrane] + phosphatidyl-L-serine (1-16:0, 2-16:1) [endoplasmic reticulum membrane] | several | - | CHO1 [C5DLM8_LACTC] | -
r_2432_REVNo1: CDP-diacylglycerol synthase (1-16:0, 2-16:1), ER membrane (reversible) (No1) | diphosphate [endoplasmic reticulum membrane] + CDP-diacylglycerol (1-16:0, 2-16:1) [endoplasmic reticulum membrane] + 3.1141e-05 prot_C5DEG2 [cytoplasm] => H+ [endoplasmic reticulum membrane] + phosphatidate (1-16:0, 2-16:1) [endoplasmic reticulum membrane] + CTP [endoplasmic reticulum membrane] | several | - | CDS1 [C5DEG2_LACTC] | -
r_2514: DAG kinase (1-18:0, 2-16:1), ER membrane | diglyceride (1-18:0, 2-16:1) + CTP => H+ + phosphatidate (1-18:0, 2-16:1) + CDP | endoplasmic reticulum membrane | 2.7.1.174 | DGK1 [C5E3P8_LACTC] | -
r_2348: PA phosphatase (1-18:0, 2-16:1), ER membrane | H2O + phosphatidate (1-18:0, 2-16:1) => phosphate + diglyceride (1-18:0, 2-16:1) | endoplasmic reticulum membrane | 3.1.3.4 | PAH1 [C5DL43_LACTC] | -
r_2522: ethanolaminephosphotransferase (1-18:0, 2-16:1), ER membrane | diglyceride (1-18:0, 2-16:1) + CDP-ethanolamine => H+ + CMP + phosphatidylethanolamine (1-18:0, 2-16:1) | endoplasmic reticulum membrane | 2.7.8.1, 2.7.8.2 | EPT1 [YHR123W] | -
arm_r_2490: PE methyltransferase (1-18:0, 2-16:1), ER membrane (arm) | S-adenosyl-L-methionine + phosphatidylethanolamine (1-18:0, 2-16:1) => pmet_r_2490 | endoplasmic reticulum membrane | - | CHO2 [CHO2_LACTC] or OPI3 [C5DC91_LACTC] | -
r_2490No1: PE methyltransferase (1-18:0, 2-16:1), ER membrane (No1) | 9.7012e-06 prot_C5DGB6 [cytoplasm] + pmet_r_2490 [endoplasmic reticulum membrane] => H+ [endoplasmic reticulum membrane] + S-adenosyl-L-homocysteine [endoplasmic reticulum membrane] + phosphatidyl-N-methylethanolamine (1-18:0, 2-16:1) [endoplasmic reticulum membrane] | several | - | CHO2 [CHO2_LACTC] | -
r_2498No1: phosphatidyl-N-methylethanolamine methyltransferase (1-18:0, 2-16:1), ER membrane (No1) | S-adenosyl-L-methionine [endoplasmic reticulum membrane] + phosphatidyl-N-methylethanolamine (1-18:0, 2-16:1) [endoplasmic reticulum membrane] + 3.9683e-05 prot_C5DC91 [cytoplasm] => H+ [endoplasmic reticulum membrane] + S-adenosyl-L-homocysteine [endoplasmic reticulum membrane] + phosphatidyl-N,N-dimethylethanolamine (1-18:0, 2-16:1) [endoplasmic reticulum membrane] | several | - | OPI3 [C5DC91_LACTC] | -
r_2506No1: phosphatidyl-N,N-dimethylethanolamine methyltransferase (1-18:0, 2-16:1), ER membrane (No1) | S-adenosyl-L-methionine [endoplasmic reticulum membrane] + phosphatidyl-N,N-dimethylethanolamine (1-18:0, 2-16:1) [endoplasmic reticulum membrane] + 3.9683e-05 prot_C5DC91 [cytoplasm] => H+ [endoplasmic reticulum membrane] + S-adenosyl-L-homocysteine [endoplasmic reticulum membrane] + phosphatidylcholine (1-18:0, 2-16:1) [endoplasmic reticulum membrane] | several | - | OPI3 [C5DC91_LACTC] | -
r_2490No2: PE methyltransferase (1-18:0, 2-16:1), ER membrane (No2) | 3.9683e-05 prot_C5DC91 [cytoplasm] + pmet_r_2490 [endoplasmic reticulum membrane] => H+ [endoplasmic reticulum membrane] + S-adenosyl-L-homocysteine [endoplasmic reticulum membrane] + phosphatidyl-N-methylethanolamine (1-18:0, 2-16:1) [endoplasmic reticulum membrane] | several | - | OPI3 [C5DC91_LACTC] | -
r_2530: cholinephosphotransferase (1-18:0, 2-16:1), ER membrane | diglyceride (1-18:0, 2-16:1) + CDP-choline => H+ + CMP + phosphatidylcholine (1-18:0, 2-16:1) | endoplasmic reticulum membrane | 2.7.8.1, 2.7.8.2 | EPT1 [YHR123W] or CPT1 [C5DCS7_LACTC] | -
r_2434No1: CDP-diacylglycerol synthase (1-18:0, 2-16:1), ER membrane (No1) | H+ [endoplasmic reticulum membrane] + phosphatidate (1-18:0, 2-16:1) [endoplasmic reticulum membrane] + CTP [endoplasmic reticulum membrane] + 3.1141e-05 prot_C5DEG2 [cytoplasm] => diphosphate [endoplasmic reticulum membrane] + CDP-diacylglycerol (1-18:0, 2-16:1) [endoplasmic reticulum membrane] | several | - | CDS1 [C5DEG2_LACTC] | -
r_2448No1: PS synthase (1-18:0, 2-16:1), ER membrane (No1) | CDP-diacylglycerol (1-18:0, 2-16:1) [endoplasmic reticulum membrane] + L-serine [endoplasmic reticulum membrane] + 8.547e-07 prot_C5DLM8 [cytoplasm] => H+ [endoplasmic reticulum membrane] + CMP [endoplasmic reticulum membrane] + phosphatidyl-L-serine (1-18:0, 2-16:1) [endoplasmic reticulum membrane] | several | - | CHO1 [C5DLM8_LACTC] | -
r_2434_REVNo1: CDP-diacylglycerol synthase (1-18:0, 2-16:1), ER membrane (reversible) (No1) | diphosphate [endoplasmic reticulum membrane] + CDP-diacylglycerol (1-18:0, 2-16:1) [endoplasmic reticulum membrane] + 3.1141e-05 prot_C5DEG2 [cytoplasm] => H+ [endoplasmic reticulum membrane] + phosphatidate (1-18:0, 2-16:1) [endoplasmic reticulum membrane] + CTP [endoplasmic reticulum membrane] | several | - | CDS1 [C5DEG2_LACTC] | -
r_2515: DAG kinase (1-18:1, 2-16:1), ER membrane | diglyceride (1-18:1, 2-16:1) + CTP => H+ + phosphatidate (1-18:1, 2-16:1) + CDP | endoplasmic reticulum membrane | 2.7.1.174 | DGK1 [C5E3P8_LACTC] | -
r_2350: PA phosphatase (1-18:1, 2-16:1), ER membrane | H2O + phosphatidate (1-18:1, 2-16:1) => phosphate + diglyceride (1-18:1, 2-16:1) | endoplasmic reticulum membrane | 3.1.3.4 | PAH1 [C5DL43_LACTC] | -
r_2523: ethanolaminephosphotransferase (1-18:1, 2-16:1), ER membrane | diglyceride (1-18:1, 2-16:1) + CDP-ethanolamine => H+ + CMP + phosphatidylethanolamine (1-18:1, 2-16:1) | endoplasmic reticulum membrane | 2.7.8.1, 2.7.8.2 | EPT1 [YHR123W] | -
arm_r_2491: PE methyltransferase (1-18:1, 2-16:1), ER membrane (arm) | S-adenosyl-L-methionine + phosphatidylethanolamine (1-18:1, 2-16:1) => pmet_r_2491 | endoplasmic reticulum membrane | - | CHO2 [CHO2_LACTC] or OPI3 [C5DC91_LACTC] | -
r_2491No1: PE methyltransferase (1-18:1, 2-16:1), ER membrane (No1) | 9.7012e-06 prot_C5DGB6 [cytoplasm] + pmet_r_2491 [endoplasmic reticulum membrane] => H+ [endoplasmic reticulum membrane] + S-adenosyl-L-homocysteine [endoplasmic reticulum membrane] + phosphatidyl-N-methylethanolamine (1-18:1, 2-16:1) [endoplasmic reticulum membrane] | several | - | CHO2 [CHO2_LACTC] | -
r_2499No1: phosphatidyl-N-methylethanolamine methyltransferase (1-18:1, 2-16:1), ER membrane (No1) | S-adenosyl-L-methionine [endoplasmic reticulum membrane] + phosphatidyl-N-methylethanolamine (1-18:1, 2-16:1) [endoplasmic reticulum membrane] + 3.9683e-05 prot_C5DC91 [cytoplasm] => H+ [endoplasmic reticulum membrane] + S-adenosyl-L-homocysteine [endoplasmic reticulum membrane] + phosphatidyl-N,N-dimethylethanolamine (1-18:1, 2-16:1) [endoplasmic reticulum membrane] | several | - | OPI3 [C5DC91_LACTC] | -
r_2507No1: phosphatidyl-N,N-dimethylethanolamine methyltransferase (1-18:1, 2-16:1), ER membrane (No1) | S-adenosyl-L-methionine [endoplasmic reticulum membrane] + phosphatidyl-N,N-dimethylethanolamine (1-18:1, 2-16:1) [endoplasmic reticulum membrane] + 3.9683e-05 prot_C5DC91 [cytoplasm] => H+ [endoplasmic reticulum membrane] + S-adenosyl-L-homocysteine [endoplasmic reticulum membrane] + phosphatidylcholine (1-18:1, 2-16:1) [endoplasmic reticulum membrane] | several | - | OPI3 [C5DC91_LACTC] | -
r_2491No2: PE methyltransferase (1-18:1, 2-16:1), ER membrane (No2) | 3.9683e-05 prot_C5DC91 [cytoplasm] + pmet_r_2491 [endoplasmic reticulum membrane] => H+ [endoplasmic reticulum membrane] + S-adenosyl-L-homocysteine [endoplasmic reticulum membrane] + phosphatidyl-N-methylethanolamine (1-18:1, 2-16:1) [endoplasmic reticulum membrane] | several | - | OPI3 [C5DC91_LACTC] | -
r_2531: cholinephosphotransferase (1-18:1, 2-16:1), ER membrane | diglyceride (1-18:1, 2-16:1) + CDP-choline => H+ + CMP + phosphatidylcholine (1-18:1, 2-16:1) | endoplasmic reticulum membrane | 2.7.8.1, 2.7.8.2 | EPT1 [YHR123W] or CPT1 [C5DCS7_LACTC] | -
r_2435No1: CDP-diacylglycerol synthase (1-18:1, 2-16:1), ER membrane (No1) | H+ [endoplasmic reticulum membrane] + phosphatidate (1-18:1, 2-16:1) [endoplasmic reticulum membrane] + CTP [endoplasmic reticulum membrane] + 3.1141e-05 prot_C5DEG2 [cytoplasm] => diphosphate [endoplasmic reticulum membrane] + CDP-diacylglycerol (1-18:1, 2-16:1) [endoplasmic reticulum membrane] | several | - | CDS1 [C5DEG2_LACTC] | -
r_2449No1: PS synthase (1-18:1, 2-16:1), ER membrane (No1) | CDP-diacylglycerol (1-18:1, 2-16:1) [endoplasmic reticulum membrane] + L-serine [endoplasmic reticulum membrane] + 8.547e-07 prot_C5DLM8 [cytoplasm] => H+ [endoplasmic reticulum membrane] + CMP [endoplasmic reticulum membrane] + phosphatidyl-L-serine (1-18:1, 2-16:1) [endoplasmic reticulum membrane] | several | - | CHO1 [C5DLM8_LACTC] | -
r_2435_REVNo1: CDP-diacylglycerol synthase (1-18:1, 2-16:1), ER membrane (reversible) (No1) | diphosphate [endoplasmic reticulum membrane] + CDP-diacylglycerol (1-18:1, 2-16:1) [endoplasmic reticulum membrane] + 3.1141e-05 prot_C5DEG2 [cytoplasm] => H+ [endoplasmic reticulum membrane] + phosphatidate (1-18:1, 2-16:1) [endoplasmic reticulum membrane] + CTP [endoplasmic reticulum membrane] | several | - | CDS1 [C5DEG2_LACTC] | -
r_2516: DAG kinase (1-16:0, 2-18:1), ER membrane | diglyceride (1-16:0, 2-18:1) + CTP => H+ + phosphatidate (1-16:0, 2-18:1) + CDP | endoplasmic reticulum membrane | 2.7.1.174 | DGK1 [C5E3P8_LACTC] | -
r_2345: PA phosphatase (1-16:0, 2-18:1), ER membrane | H2O + phosphatidate (1-16:0, 2-18:1) => phosphate + diglyceride (1-16:0, 2-18:1) | endoplasmic reticulum membrane | 3.1.3.4 | PAH1 [C5DL43_LACTC] | -
r_2524: ethanolaminephosphotransferase (1-16:0, 2-18:1), ER membrane | diglyceride (1-16:0, 2-18:1) + CDP-ethanolamine => H+ + CMP + phosphatidylethanolamine (1-16:0, 2-18:1) | endoplasmic reticulum membrane | 2.7.8.1, 2.7.8.2 | EPT1 [YHR123W] | -
arm_r_2492: PE methyltransferase (1-16:0, 2-18:1), ER membrane (arm) | S-adenosyl-L-methionine + phosphatidylethanolamine (1-16:0, 2-18:1) => pmet_r_2492 | endoplasmic reticulum membrane | - | CHO2 [CHO2_LACTC] or OPI3 [C5DC91_LACTC] | -
r_2492No1: PE methyltransferase (1-16:0, 2-18:1), ER membrane (No1) | 9.7012e-06 prot_C5DGB6 [cytoplasm] + pmet_r_2492 [endoplasmic reticulum membrane] => H+ [endoplasmic reticulum membrane] + S-adenosyl-L-homocysteine [endoplasmic reticulum membrane] + phosphatidyl-N-methylethanolamine (1-16:0, 2-18:1) [endoplasmic reticulum membrane] | several | - | CHO2 [CHO2_LACTC] | -
r_2500No1: phosphatidyl-N-methylethanolamine methyltransferase (1-16:0, 2-18:1), ER membrane (No1) | S-adenosyl-L-methionine [endoplasmic reticulum membrane] + phosphatidyl-N-methylethanolamine (1-16:0, 2-18:1) [endoplasmic reticulum membrane] + 3.9683e-05 prot_C5DC91 [cytoplasm] => H+ [endoplasmic reticulum membrane] + S-adenosyl-L-homocysteine [endoplasmic reticulum membrane] + phosphatidyl-N,N-dimethylethanolamine (1-16:0, 2-18:1) [endoplasmic reticulum membrane] | several | - | OPI3 [C5DC91_LACTC] | -
r_2508No1: phosphatidyl-N,N-dimethylethanolamine methyltransferase (1-16:0, 2-18:1), ER membrane (No1) | S-adenosyl-L-methionine [endoplasmic reticulum membrane] + phosphatidyl-N,N-dimethylethanolamine (1-16:0, 2-18:1) [endoplasmic reticulum membrane] + 3.9683e-05 prot_C5DC91 [cytoplasm] => H+ [endoplasmic reticulum membrane] + S-adenosyl-L-homocysteine [endoplasmic reticulum membrane] + phosphatidylcholine (1-16:0, 2-18:1) [endoplasmic reticulum membrane] | several | - | OPI3 [C5DC91_LACTC] | -
r_2492No2: PE methyltransferase (1-16:0, 2-18:1), ER membrane (No2) | 3.9683e-05 prot_C5DC91 [cytoplasm] + pmet_r_2492 [endoplasmic reticulum membrane] => H+ [endoplasmic reticulum membrane] + S-adenosyl-L-homocysteine [endoplasmic reticulum membrane] + phosphatidyl-N-methylethanolamine (1-16:0, 2-18:1) [endoplasmic reticulum membrane] | several | - | OPI3 [C5DC91_LACTC] | -
r_2532: cholinephosphotransferase (1-16:0, 2-18:1), ER membrane | diglyceride (1-16:0, 2-18:1) + CDP-choline => H+ + CMP + phosphatidylcholine (1-16:0, 2-18:1) | endoplasmic reticulum membrane | 2.7.8.1, 2.7.8.2 | EPT1 [YHR123W] or CPT1 [C5DCS7_LACTC] | -
r_2436No1: CDP-diacylglycerol synthase (1-16:0, 2-18:1), ER membrane (No1) | H+ [endoplasmic reticulum membrane] + phosphatidate (1-16:0, 2-18:1) [endoplasmic reticulum membrane] + CTP [endoplasmic reticulum membrane] + 3.1141e-05 prot_C5DEG2 [cytoplasm] => diphosphate [endoplasmic reticulum membrane] + CDP-diacylglycerol (1-16:0, 2-18:1) [endoplasmic reticulum membrane] | several | - | CDS1 [C5DEG2_LACTC] | -
r_2450No1: PS synthase (1-16:0, 2-18:1), ER membrane (No1) | CDP-diacylglycerol (1-16:0, 2-18:1) [endoplasmic reticulum membrane] + L-serine [endoplasmic reticulum membrane] + 8.547e-07 prot_C5DLM8 [cytoplasm] => H+ [endoplasmic reticulum membrane] + CMP [endoplasmic reticulum membrane] + phosphatidyl-L-serine (1-16:0, 2-18:1) [endoplasmic reticulum membrane] | several | - | CHO1 [C5DLM8_LACTC] | -
r_2436_REVNo1: CDP-diacylglycerol synthase (1-16:0, 2-18:1), ER membrane (reversible) (No1) | diphosphate [endoplasmic reticulum membrane] + CDP-diacylglycerol (1-16:0, 2-18:1) [endoplasmic reticulum membrane] + 3.1141e-05 prot_C5DEG2 [cytoplasm] => H+ [endoplasmic reticulum membrane] + phosphatidate (1-16:0, 2-18:1) [endoplasmic reticulum membrane] + CTP [endoplasmic reticulum membrane] | several | - | CDS1 [C5DEG2_LACTC] | -
r_2517: DAG kinase (1-16:1, 2-18:1), ER membrane | diglyceride (1-16:1, 2-18:1) + CTP => H+ + phosphatidate (1-16:1, 2-18:1) + CDP | endoplasmic reticulum membrane | 2.7.1.174 | DGK1 [C5E3P8_LACTC] | -
r_2347: PA phosphatase (1-16:1, 2-18:1), ER membrane | H2O + phosphatidate (1-16:1, 2-18:1) => phosphate + diglyceride (1-16:1, 2-18:1) | endoplasmic reticulum membrane | 3.1.3.4 | PAH1 [C5DL43_LACTC] | -
r_2525: ethanolaminephosphotransferase (1-16:1, 2-18:1), ER membrane | diglyceride (1-16:1, 2-18:1) + CDP-ethanolamine => H+ + CMP + phosphatidylethanolamine (1-16:1, 2-18:1) | endoplasmic reticulum membrane | 2.7.8.1, 2.7.8.2 | EPT1 [YHR123W] | -
arm_r_2493: PE methyltransferase (1-16:1, 2-18:1), ER membrane (arm) | S-adenosyl-L-methionine + phosphatidylethanolamine (1-16:1, 2-18:1) => pmet_r_2493 | endoplasmic reticulum membrane | - | CHO2 [CHO2_LACTC] or OPI3 [C5DC91_LACTC] | -
r_2493No1: PE methyltransferase (1-16:1, 2-18:1), ER membrane (No1) | 9.7012e-06 prot_C5DGB6 [cytoplasm] + pmet_r_2493 [endoplasmic reticulum membrane] => H+ [endoplasmic reticulum membrane] + S-adenosyl-L-homocysteine [endoplasmic reticulum membrane] + phosphatidyl-N-methylethanolamine (1-16:1, 2-18:1) [endoplasmic reticulum membrane] | several | - | CHO2 [CHO2_LACTC] | -
r_2501No1: phosphatidyl-N-methylethanolamine methyltransferase (1-16:1, 2-18:1), ER membrane (No1) | S-adenosyl-L-methionine [endoplasmic reticulum membrane] + phosphatidyl-N-methylethanolamine (1-16:1, 2-18:1) [endoplasmic reticulum membrane] + 3.9683e-05 prot_C5DC91 [cytoplasm] => H+ [endoplasmic reticulum membrane] + S-adenosyl-L-homocysteine [endoplasmic reticulum membrane] + phosphatidyl-N,N-dimethylethanolamine (1-16:1, 2-18:1) [endoplasmic reticulum membrane] | several | - | OPI3 [C5DC91_LACTC] | -
r_2509No1: phosphatidyl-N,N-dimethylethanolamine methyltransferase (1-16:1, 2-18:1), ER membrane (No1) | S-adenosyl-L-methionine [endoplasmic reticulum membrane] + phosphatidyl-N,N-dimethylethanolamine (1-16:1, 2-18:1) [endoplasmic reticulum membrane] + 3.9683e-05 prot_C5DC91 [cytoplasm] => H+ [endoplasmic reticulum membrane] + S-adenosyl-L-homocysteine [endoplasmic reticulum membrane] + phosphatidylcholine (1-16:1, 2-18:1) [endoplasmic reticulum membrane] | several | - | OPI3 [C5DC91_LACTC] | -
r_2493No2: PE methyltransferase (1-16:1, 2-18:1), ER membrane (No2) | 3.9683e-05 prot_C5DC91 [cytoplasm] + pmet_r_2493 [endoplasmic reticulum membrane] => H+ [endoplasmic reticulum membrane] + S-adenosyl-L-homocysteine [endoplasmic reticulum membrane] + phosphatidyl-N-methylethanolamine (1-16:1, 2-18:1) [endoplasmic reticulum membrane] | several | - | OPI3 [C5DC91_LACTC] | -
r_2533: cholinephosphotransferase (1-16:1, 2-18:1), ER membrane | diglyceride (1-16:1, 2-18:1) + CDP-choline => H+ + CMP + phosphatidylcholine (1-16:1, 2-18:1) | endoplasmic reticulum membrane | 2.7.8.1, 2.7.8.2 | EPT1 [YHR123W] or CPT1 [C5DCS7_LACTC] | -
r_2437No1: CDP-diacylglycerol synthase (1-16:1, 2-18:1), ER membrane (No1) | H+ [endoplasmic reticulum membrane] + phosphatidate (1-16:1, 2-18:1) [endoplasmic reticulum membrane] + CTP [endoplasmic reticulum membrane] + 3.1141e-05 prot_C5DEG2 [cytoplasm] => diphosphate [endoplasmic reticulum membrane] + CDP-diacylglycerol (1-16:1, 2-18:1) [endoplasmic reticulum membrane] | several | - | CDS1 [C5DEG2_LACTC] | -
r_2451No1: PS synthase (1-16:1, 2-18:1), ER membrane (No1) | CDP-diacylglycerol (1-16:1, 2-18:1) [endoplasmic reticulum membrane] + L-serine [endoplasmic reticulum membrane] + 8.547e-07 prot_C5DLM8 [cytoplasm] => H+ [endoplasmic reticulum membrane] + CMP [endoplasmic reticulum membrane] + phosphatidyl-L-serine (1-16:1, 2-18:1) [endoplasmic reticulum membrane] | several | - | CHO1 [C5DLM8_LACTC] | -
r_2437_REVNo1: CDP-diacylglycerol synthase (1-16:1, 2-18:1), ER membrane (reversible) (No1) | diphosphate [endoplasmic reticulum membrane] + CDP-diacylglycerol (1-16:1, 2-18:1) [endoplasmic reticulum membrane] + 3.1141e-05 prot_C5DEG2 [cytoplasm] => H+ [endoplasmic reticulum membrane] + phosphatidate (1-16:1, 2-18:1) [endoplasmic reticulum membrane] + CTP [endoplasmic reticulum membrane] | several | - | CDS1 [C5DEG2_LACTC] | -
r_2518: DAG kinase (1-18:0, 2-18:1), ER membrane | diglyceride (1-18:0, 2-18:1) + CTP => H+ + phosphatidate (1-18:0, 2-18:1) + CDP | endoplasmic reticulum membrane | 2.7.1.174 | DGK1 [C5E3P8_LACTC] | -
r_2349: PA phosphatase (1-18:0, 2-18:1), ER membrane | H2O + phosphatidate (1-18:0, 2-18:1) => phosphate + diglyceride (1-18:0, 2-18:1) | endoplasmic reticulum membrane | 3.1.3.4 | PAH1 [C5DL43_LACTC] | -
r_2526: ethanolaminephosphotransferase (1-18:0, 2-18:1), ER membrane | diglyceride (1-18:0, 2-18:1) + CDP-ethanolamine => H+ + CMP + phosphatidylethanolamine (1-18:0, 2-18:1) | endoplasmic reticulum membrane | 2.7.8.1, 2.7.8.2 | EPT1 [YHR123W] | -
arm_r_2494: PE methyltransferase (1-18:0, 2-18:1), ER membrane (arm) | S-adenosyl-L-methionine + phosphatidylethanolamine (1-18:0, 2-18:1) => pmet_r_2494 | endoplasmic reticulum membrane | - | CHO2 [CHO2_LACTC] or OPI3 [C5DC91_LACTC] | -
r_2494No1: PE methyltransferase (1-18:0, 2-18:1), ER membrane (No1) | 9.7012e-06 prot_C5DGB6 [cytoplasm] + pmet_r_2494 [endoplasmic reticulum membrane] => H+ [endoplasmic reticulum membrane] + S-adenosyl-L-homocysteine [endoplasmic reticulum membrane] + phosphatidyl-N-methylethanolamine (1-18:0, 2-18:1) [endoplasmic reticulum membrane] | several | - | CHO2 [CHO2_LACTC] | -
r_2502No1: phosphatidyl-N-methylethanolamine methyltransferase (1-18:0, 2-18:1), ER membrane (No1) | S-adenosyl-L-methionine [endoplasmic reticulum membrane] + phosphatidyl-N-methylethanolamine (1-18:0, 2-18:1) [endoplasmic reticulum membrane] + 3.9683e-05 prot_C5DC91 [cytoplasm] => H+ [endoplasmic reticulum membrane] + S-adenosyl-L-homocysteine [endoplasmic reticulum membrane] + phosphatidyl-N,N-dimethylethanolamine (1-18:0, 2-18:1) [endoplasmic reticulum membrane] | several | - | OPI3 [C5DC91_LACTC] | -
r_2510No1: phosphatidyl-N,N-dimethylethanolamine methyltransferase (1-18:0, 2-18:1), ER membrane (No1) | S-adenosyl-L-methionine [endoplasmic reticulum membrane] + phosphatidyl-N,N-dimethylethanolamine (1-18:0, 2-18:1) [endoplasmic reticulum membrane] + 3.9683e-05 prot_C5DC91 [cytoplasm] => H+ [endoplasmic reticulum membrane] + S-adenosyl-L-homocysteine [endoplasmic reticulum membrane] + phosphatidylcholine (1-18:0, 2-18:1) [endoplasmic reticulum membrane] | several | - | OPI3 [C5DC91_LACTC] | -
r_2494No2: PE methyltransferase (1-18:0, 2-18:1), ER membrane (No2) | 3.9683e-05 prot_C5DC91 [cytoplasm] + pmet_r_2494 [endoplasmic reticulum membrane] => H+ [endoplasmic reticulum membrane] + S-adenosyl-L-homocysteine [endoplasmic reticulum membrane] + phosphatidyl-N-methylethanolamine (1-18:0, 2-18:1) [endoplasmic reticulum membrane] | several | - | OPI3 [C5DC91_LACTC] | -
r_2534: cholinephosphotransferase (1-18:0, 2-18:1), ER membrane | diglyceride (1-18:0, 2-18:1) + CDP-choline => H+ + CMP + phosphatidylcholine (1-18:0, 2-18:1) | endoplasmic reticulum membrane | 2.7.8.1, 2.7.8.2 | EPT1 [YHR123W] or CPT1 [C5DCS7_LACTC] | -
r_2438No1: CDP-diacylglycerol synthase (1-18:0, 2-18:1), ER membrane (No1) | H+ [endoplasmic reticulum membrane] + phosphatidate (1-18:0, 2-18:1) [endoplasmic reticulum membrane] + CTP [endoplasmic reticulum membrane] + 3.1141e-05 prot_C5DEG2 [cytoplasm] => diphosphate [endoplasmic reticulum membrane] + CDP-diacylglycerol (1-18:0, 2-18:1) [endoplasmic reticulum membrane] | several | - | CDS1 [C5DEG2_LACTC] | -
r_2452No1: PS synthase (1-18:0, 2-18:1), ER membrane (No1) | CDP-diacylglycerol (1-18:0, 2-18:1) [endoplasmic reticulum membrane] + L-serine [endoplasmic reticulum membrane] + 8.547e-07 prot_C5DLM8 [cytoplasm] => H+ [endoplasmic reticulum membrane] + CMP [endoplasmic reticulum membrane] + phosphatidyl-L-serine (1-18:0, 2-18:1) [endoplasmic reticulum membrane] | several | - | CHO1 [C5DLM8_LACTC] | -
r_2438_REVNo1: CDP-diacylglycerol synthase (1-18:0, 2-18:1), ER membrane (reversible) (No1) | diphosphate [endoplasmic reticulum membrane] + CDP-diacylglycerol (1-18:0, 2-18:1) [endoplasmic reticulum membrane] + 3.1141e-05 prot_C5DEG2 [cytoplasm] => H+ [endoplasmic reticulum membrane] + phosphatidate (1-18:0, 2-18:1) [endoplasmic reticulum membrane] + CTP [endoplasmic reticulum membrane] | several | - | CDS1 [C5DEG2_LACTC] | -
r_2519: DAG kinase (1-18:1, 2-18:1), ER membrane | diglyceride (1-18:1, 2-18:1) + CTP => H+ + phosphatidate (1-18:1, 2-18:1) + CDP | endoplasmic reticulum membrane | 2.7.1.174 | DGK1 [C5E3P8_LACTC] | -
r_2351: PA phosphatase (1-18:1, 2-18:1), ER membrane | H2O + phosphatidate (1-18:1, 2-18:1) => phosphate + diglyceride (1-18:1, 2-18:1) | endoplasmic reticulum membrane | 3.1.3.4 | PAH1 [C5DL43_LACTC] | -
r_2527: ethanolaminephosphotransferase (1-18:1, 2-18:1), ER membrane | diglyceride (1-18:1, 2-18:1) + CDP-ethanolamine => H+ + CMP + phosphatidylethanolamine (1-18:1, 2-18:1) | endoplasmic reticulum membrane | 2.7.8.1, 2.7.8.2 | EPT1 [YHR123W] | -
arm_r_2495: PE methyltransferase (1-18:1, 2-18:1), ER membrane (arm) | S-adenosyl-L-methionine + phosphatidylethanolamine (1-18:1, 2-18:1) => pmet_r_2495 | endoplasmic reticulum membrane | - | CHO2 [CHO2_LACTC] or OPI3 [C5DC91_LACTC] | -
r_2495No1: PE methyltransferase (1-18:1, 2-18:1), ER membrane (No1) | 9.7012e-06 prot_C5DGB6 [cytoplasm] + pmet_r_2495 [endoplasmic reticulum membrane] => H+ [endoplasmic reticulum membrane] + S-adenosyl-L-homocysteine [endoplasmic reticulum membrane] + phosphatidyl-N-methylethanolamine (1-18:1, 2-18:1) [endoplasmic reticulum membrane] | several | - | CHO2 [CHO2_LACTC] | -
r_2503No1: phosphatidyl-N-methylethanolamine methyltransferase (1-18:1, 2-18:1), ER membrane (No1) | S-adenosyl-L-methionine [endoplasmic reticulum membrane] + phosphatidyl-N-methylethanolamine (1-18:1, 2-18:1) [endoplasmic reticulum membrane] + 3.9683e-05 prot_C5DC91 [cytoplasm] => H+ [endoplasmic reticulum membrane] + S-adenosyl-L-homocysteine [endoplasmic reticulum membrane] + phosphatidyl-N,N-dimethylethanolamine (1-18:1, 2-18:1) [endoplasmic reticulum membrane] | several | - | OPI3 [C5DC91_LACTC] | -
r_2511No1: phosphatidyl-N,N-dimethylethanolamine methyltransferase (1-18:1, 2-18:1), ER membrane (No1) | S-adenosyl-L-methionine [endoplasmic reticulum membrane] + phosphatidyl-N,N-dimethylethanolamine (1-18:1, 2-18:1) [endoplasmic reticulum membrane] + 3.9683e-05 prot_C5DC91 [cytoplasm] => H+ [endoplasmic reticulum membrane] + S-adenosyl-L-homocysteine [endoplasmic reticulum membrane] + phosphatidylcholine (1-18:1, 2-18:1) [endoplasmic reticulum membrane] | several | - | OPI3 [C5DC91_LACTC] | -
r_2495No2: PE methyltransferase (1-18:1, 2-18:1), ER membrane (No2) | 3.9683e-05 prot_C5DC91 [cytoplasm] + pmet_r_2495 [endoplasmic reticulum membrane] => H+ [endoplasmic reticulum membrane] + S-adenosyl-L-homocysteine [endoplasmic reticulum membrane] + phosphatidyl-N-methylethanolamine (1-18:1, 2-18:1) [endoplasmic reticulum membrane] | several | - | OPI3 [C5DC91_LACTC] | -
r_2535: cholinephosphotransferase (1-18:1, 2-18:1), ER membrane | diglyceride (1-18:1, 2-18:1) + CDP-choline => H+ + CMP + phosphatidylcholine (1-18:1, 2-18:1) | endoplasmic reticulum membrane | 2.7.8.1, 2.7.8.2 | EPT1 [YHR123W] or CPT1 [C5DCS7_LACTC] | -
r_2439No1: CDP-diacylglycerol synthase (1-18:1, 2-18:1), ER membrane (No1) | H+ [endoplasmic reticulum membrane] + phosphatidate (1-18:1, 2-18:1) [endoplasmic reticulum membrane] + CTP [endoplasmic reticulum membrane] + 3.1141e-05 prot_C5DEG2 [cytoplasm] => diphosphate [endoplasmic reticulum membrane] + CDP-diacylglycerol (1-18:1, 2-18:1) [endoplasmic reticulum membrane] | several | - | CDS1 [C5DEG2_LACTC] | -
r_2453No1: PS synthase (1-18:1, 2-18:1), ER membrane (No1) | CDP-diacylglycerol (1-18:1, 2-18:1) [endoplasmic reticulum membrane] + L-serine [endoplasmic reticulum membrane] + 8.547e-07 prot_C5DLM8 [cytoplasm] => H+ [endoplasmic reticulum membrane] + CMP [endoplasmic reticulum membrane] + phosphatidyl-L-serine (1-18:1, 2-18:1) [endoplasmic reticulum membrane] | several | - | CHO1 [C5DLM8_LACTC] | -
r_2439_REVNo1: CDP-diacylglycerol synthase (1-18:1, 2-18:1), ER membrane (reversible) (No1) | diphosphate [endoplasmic reticulum membrane] + CDP-diacylglycerol (1-18:1, 2-18:1) [endoplasmic reticulum membrane] + 3.1141e-05 prot_C5DEG2 [cytoplasm] => H+ [endoplasmic reticulum membrane] + phosphatidate (1-18:1, 2-18:1) [endoplasmic reticulum membrane] + CTP [endoplasmic reticulum membrane] | several | - | CDS1 [C5DEG2_LACTC] | -
r_2521: ethanolaminephosphotransferase (1-16:1, 2-16:1), ER membrane | diglyceride (1-16:1, 2-16:1) + CDP-ethanolamine => H+ + CMP + phosphatidylethanolamine (1-16:1, 2-16:1) | endoplasmic reticulum membrane | 2.7.8.1, 2.7.8.2 | EPT1 [YHR123W] | -
arm_r_2489: PE methyltransferase (1-16:1, 2-16:1), ER membrane (arm) | S-adenosyl-L-methionine + phosphatidylethanolamine (1-16:1, 2-16:1) => pmet_r_2489 | endoplasmic reticulum membrane | - | CHO2 [CHO2_LACTC] or OPI3 [C5DC91_LACTC] | -
r_2489No1: PE methyltransferase (1-16:1, 2-16:1), ER membrane (No1) | 9.7012e-06 prot_C5DGB6 [cytoplasm] + pmet_r_2489 [endoplasmic reticulum membrane] => H+ [endoplasmic reticulum membrane] + S-adenosyl-L-homocysteine [endoplasmic reticulum membrane] + phosphatidyl-N-methylethanolamine (1-16:1, 2-16:1) [endoplasmic reticulum membrane] | several | - | CHO2 [CHO2_LACTC] | -
r_2497No1: phosphatidyl-N-methylethanolamine methyltransferase (1-16:1, 2-16:1), ER membrane (No1) | S-adenosyl-L-methionine [endoplasmic reticulum membrane] + phosphatidyl-N-methylethanolamine (1-16:1, 2-16:1) [endoplasmic reticulum membrane] + 3.9683e-05 prot_C5DC91 [cytoplasm] => H+ [endoplasmic reticulum membrane] + S-adenosyl-L-homocysteine [endoplasmic reticulum membrane] + phosphatidyl-N,N-dimethylethanolamine (1-16:1, 2-16:1) [endoplasmic reticulum membrane] | several | - | OPI3 [C5DC91_LACTC] | -
r_2505No1: phosphatidyl-N,N-dimethylethanolamine methyltransferase (1-16:1, 2-16:1), ER membrane (No1) | S-adenosyl-L-methionine [endoplasmic reticulum membrane] + phosphatidyl-N,N-dimethylethanolamine (1-16:1, 2-16:1) [endoplasmic reticulum membrane] + 3.9683e-05 prot_C5DC91 [cytoplasm] => H+ [endoplasmic reticulum membrane] + S-adenosyl-L-homocysteine [endoplasmic reticulum membrane] + phosphatidylcholine (1-16:1, 2-16:1) [endoplasmic reticulum membrane] | several | - | OPI3 [C5DC91_LACTC] | -
r_2489No2: PE methyltransferase (1-16:1, 2-16:1), ER membrane (No2) | 3.9683e-05 prot_C5DC91 [cytoplasm] + pmet_r_2489 [endoplasmic reticulum membrane] => H+ [endoplasmic reticulum membrane] + S-adenosyl-L-homocysteine [endoplasmic reticulum membrane] + phosphatidyl-N-methylethanolamine (1-16:1, 2-16:1) [endoplasmic reticulum membrane] | several | - | OPI3 [C5DC91_LACTC] | -
r_2529: cholinephosphotransferase (1-16:1, 2-16:1), ER membrane | diglyceride (1-16:1, 2-16:1) + CDP-choline => H+ + CMP + phosphatidylcholine (1-16:1, 2-16:1) | endoplasmic reticulum membrane | 2.7.8.1, 2.7.8.2 | EPT1 [YHR123W] or CPT1 [C5DCS7_LACTC] | -
arm_r_2335: 1-acyl-sn-glycerol-3-phosphate acyltransferase (1-16:1, 2-18:1), ER membrane (arm) | oleoyl-CoA + 1-acyl-sn-glycerol 3-phosphate (16:1) => pmet_r_2335 | endoplasmic reticulum membrane | - | SLC1 [C5DFB6_LACTC] or ALE1 [C5DNA5_LACTC] | -
r_2335No1: 1-acyl-sn-glycerol-3-phosphate acyltransferase (1-16:1, 2-18:1), ER membrane (No1) | 0.0037037 prot_C5DFB6 [cytoplasm] + pmet_r_2335 [endoplasmic reticulum membrane] => CoA [endoplasmic reticulum membrane] + phosphatidate (1-16:1, 2-18:1) [endoplasmic reticulum membrane] | several | - | SLC1 [C5DFB6_LACTC] | -
r_2335No2: 1-acyl-sn-glycerol-3-phosphate acyltransferase (1-16:1, 2-18:1), ER membrane (No2) | 0.0037037 prot_C5DNA5 [cytoplasm] + pmet_r_2335 [endoplasmic reticulum membrane] => CoA [endoplasmic reticulum membrane] + phosphatidate (1-16:1, 2-18:1) [endoplasmic reticulum membrane] | several | - | ALE1 [C5DNA5_LACTC] | -
r_2311: glycerol-3-phosphate acyltransferase (18:1), ER membrane | oleoyl-CoA + glycerol 3-phosphate => CoA + 1-acyl-sn-glycerol 3-phosphate (18:1) | endoplasmic reticulum membrane | 2.3.1.15, 2.3.1.42 | GPT2 [YKR067W] | -
r_2338: 1-acyl-sn-glycerol-3-phosphate acyltransferase (1-18:1, 2-16:1), ER membrane | palmitoleoyl-CoA(4-) + 1-acyl-sn-glycerol 3-phosphate (18:1) => CoA + phosphatidate (1-18:1, 2-16:1) | endoplasmic reticulum membrane | 2.3.1.23, 2.3.1.51 | ALE1 [C5DNA5_LACTC] | -
arm_r_2339: 1-acyl-sn-glycerol-3-phosphate acyltransferase (1-18:1, 2-18:1), ER membrane (arm) | oleoyl-CoA + 1-acyl-sn-glycerol 3-phosphate (18:1) => pmet_r_2339 | endoplasmic reticulum membrane | - | SLC1 [C5DFB6_LACTC] or ALE1 [C5DNA5_LACTC] | -
r_2339No1: 1-acyl-sn-glycerol-3-phosphate acyltransferase (1-18:1, 2-18:1), ER membrane (No1) | 0.0037037 prot_C5DFB6 [cytoplasm] + pmet_r_2339 [endoplasmic reticulum membrane] => CoA [endoplasmic reticulum membrane] + phosphatidate (1-18:1, 2-18:1) [endoplasmic reticulum membrane] | several | - | SLC1 [C5DFB6_LACTC] | -
r_2339No2: 1-acyl-sn-glycerol-3-phosphate acyltransferase (1-18:1, 2-18:1), ER membrane (No2) | 0.0037037 prot_C5DNA5 [cytoplasm] + pmet_r_2339 [endoplasmic reticulum membrane] => CoA [endoplasmic reticulum membrane] + phosphatidate (1-18:1, 2-18:1) [endoplasmic reticulum membrane] | several | - | ALE1 [C5DNA5_LACTC] | -
r_2313: dihydroxyacetone phosphate acyltransferase (16:1), ER membrane | palmitoleoyl-CoA(4-) + dihydroxyacetone phosphate => CoA + acylglycerone phosphate (16:1) | endoplasmic reticulum membrane | 2.3.1.15, 2.3.1.42 | SCT1 [C5DJK4_LACTC] or GPT2 [YKR067W] | -
r_2315: dihydroxyacetone phosphate acyltransferase (18:1), ER membrane | oleoyl-CoA + dihydroxyacetone phosphate => CoA + acylglycerone phosphate (18:1) | endoplasmic reticulum membrane | 2.3.1.15, 2.3.1.42 | GPT2 [YKR067W] | -
r_2316: glycerol-3-phosphate acyltransferase (16:0), lipid particle | glycerol 3-phosphate + palmitoyl-CoA => CoA + 1-acyl-sn-glycerol 3-phosphate (16:0) | lipid particle | 2.3.1.15, 2.3.1.42 | GPT2 [YKR067W] | -